A KEGG organism pathway
Organism: Drosophila hydei (Eukaryotes > Animals > Insects > Diptera)
Genes are placed on KEGG's reference pathway by orthology. The organism may not use every step.

[Reaction sequence 1]
1. GDP-mannose => GDP-4-dehydro-6-deoxy-D-mannose. GDP-mannose <=> GDP-4-dehydro-6-deoxy-D-mannose + H2O (R00888, EC 4.2.1.47). Catalysed by GDPmannose 4,6-dehydratase: Gmd (111601862).
2. GDP-4-dehydro-6-deoxy-D-mannose => GDP-L-fucose. GDP-L-fucose + NADP+ <=> GDP-4-dehydro-6-deoxy-D-mannose + NADPH + H+ (R05692, EC 1.1.1.271). Catalysed by GDP-L-fucose synthase: Gmer (111604137).

[Reaction sequence 2 (genes listed for only part of it)]
1. UDP-N-acetyl-alpha-D-glucosamine => N-Acetyl-D-mannosamine. Reaction R00414. No gene is listed for this step.
2. N-Acetyl-D-mannosamine => N-Acetyl-D-mannosamine 6-phosphate. Reaction R02705. No gene is listed for this step.
3. N-Acetyl-D-mannosamine 6-phosphate <=> N-Acetylneuraminate 9-phosphate. N-Acetylneuraminate 9-phosphate + Orthophosphate <=> N-Acetyl-D-mannosamine 6-phosphate + Phosphoenolpyruvate + H2O (R04435, EC 2.5.1.56, 2.5.1.57). Catalysed by sialic acid synthase: NANS (111601415).
4. N-Acetylneuraminate 9-phosphate => N-Acetylneuraminate. N-Acetylneuraminate 9-phosphate + H2O <=> N-Acetylneuraminate + Orthophosphate (R01805, EC 3.1.3.29). Catalysed by N-acylneuraminate-9-phosphatase: 111592843.
5. N-Acetylneuraminate <=> CMP-N-acetylneuraminate. CTP + N-Acetylneuraminate <=> Diphosphate + CMP-N-acetylneuraminate (R01117, EC 2.7.7.43). Catalysed by N-acylneuraminate/3-deoxy-D-glycero-D-galacto-nononate cytidylyltransferase: Csas (111605622).
6. CMP-N-acetylneuraminate => CMP-N-glycoloylneuraminate. Reaction R01115. No gene is listed for this step.

[Further reactions]
* UDP-glucose => UDP-glucuronate. UDP-glucose + H2O + 2 NAD+ <=> UDP-glucuronate + 2 NADH + 2 H+ (R00286, EC 1.1.1.22). Catalysed by UDPglucose 6-dehydrogenase: sgl (111601099).
* D-Mannose 6-phosphate => 3-Deoxy-D-glycero-D-galacto-non-2-ulopyranosonate 9-phosphate. Phosphoenolpyruvate + D-Mannose 6-phosphate + H2O <=> 3-Deoxy-D-glycero-D-galacto-non-2-ulopyranosonate 9-phosphate + Orthophosphate (R11439, EC 2.5.1.132). Catalysed by sialic acid synthase: NANS.
* 3-Deoxy-D-glycero-D-galacto-non-2-ulopyranosonate => CMP-3-deoxy-D-glycero-D-galacto-non-2-ulopyranosonate. CTP + 3-Deoxy-D-glycero-D-galacto-non-2-ulopyranosonate <=> Diphosphate + CMP-3-deoxy-D-glycero-D-galacto-non-2-ulopyranosonate (R11441, EC 2.7.7.92). Catalysed by N-acylneuraminate/3-deoxy-D-glycero-D-galacto-nononate cytidylyltransferase: Csas.
* D-Mannose 1-phosphate <=> GDP-mannose. GTP + D-Mannose 1-phosphate <=> Diphosphate + GDP-mannose (R00885, EC 2.7.7.13). Catalysed by mannose-1-phosphate guanylyltransferase: Gmppa (111594338), Gmppb (111595739).
* N-Glycoloyl-neuraminate <=> CMP-N-glycoloylneuraminate. CTP + N-Glycoloyl-neuraminate <=> Diphosphate + CMP-N-glycoloylneuraminate (R04215, EC 2.7.7.43). Catalysed by N-acylneuraminate/3-deoxy-D-glycero-D-galacto-nononate cytidylyltransferase: Csas.
* Ferricytochrome b5 => Ferrocytochrome b5. NADH + 2 Ferricytochrome b5 <=> NAD+ + 2 Ferrocytochrome b5 + H+ (R00100, EC 1.6.2.2). Catalysed by cytochrome-b5 reductase: 111593733, 111594056, 111605735.
* N-Acetylneuraminate => N-Acetyl-D-mannosamine. N-Acetylneuraminate <=> N-Acetyl-D-mannosamine + Pyruvate (R01811, EC 4.1.3.3). Catalysed by N-acetylneuraminate lyase: 111600193.
* D-Glucose 1-phosphate <=> UDP-glucose. UTP + D-Glucose 1-phosphate <=> Diphosphate + UDP-glucose (R00289, EC 2.7.7.9). Catalysed by UTP--glucose-1-phosphate uridylyltransferase: UGP (111604754).
* N-Acetyl-alpha-D-glucosamine 1-phosphate => UDP-N-acetyl-alpha-D-glucosamine. UTP + N-Acetyl-alpha-D-glucosamine 1-phosphate <=> Diphosphate + UDP-N-acetyl-alpha-D-glucosamine (R00416, EC 2.7.7.23). Catalysed by UDP-N-acetylglucosamine/UDP-N-acetylgalactosamine diphosphorylase: mmy (111596333).

The pathway described above: O-Antigen nucleotide sugar biosynthesis - Drosophila hydei
KEGG pathway dhe00541
Class: Metabolism > Glycan biosynthesis and metabolism

[Modules complete in this genome]
* GDP-L-Fuc biosynthesis, GDP-Man => GDP-L-Fuc (M01016)
